Pentose phosphate pathway in Cytobacillus kochii

Class: Carbohydrate degradation. Proteins placed by automatic annotation (unreviewed entries).

Sub-pathway: D-glyceraldehyde 3-phosphate and beta-D-fructose 6-phosphate from D-ribose 5-phosphate and D-xylulose 5-phosphate (non-oxidative stage)
Step 2 of 3: transaldolase (EC 2.2.1.2). Genes: fsa (CKF48_20380, A0A248TMU7)
  D-sedoheptulose 7-phosphate + D-glyceraldehyde 3-phosphate = D-erythrose 4-phosphate + beta-D-fructose 6-phosphate [RHEA:17053]

Sub-pathway: D-ribulose 5-phosphate from D-glucose 6-phosphate (oxidative stage)
Step 1 of 3: glucose-6-phosphate dehydrogenase (NADP(+)) (EC 1.1.1.49); glucose-6-phosphate dehydrogenase [NAD(P)(+)] (EC 1.1.1.363). Genes: zwf (CKF48_18410, A0A248TLV2)
  D-glucose 6-phosphate + NADP(+) = 6-phospho-D-glucono-1,5-lactone + NADPH + H(+) [RHEA:15841]
Step 3 of 3: phosphogluconate dehydrogenase (NADP(+)-dependent, decarboxylating) (EC 1.1.1.44). Genes: CKF48_20375 (A0A248TML5)
  6-phospho-D-gluconate + NADP(+) = D-ribulose 5-phosphate + CO2 + NADPH [RHEA:10116]
